One subsystem of Gut microbiome atlas model msp_0869, a genome-scale metabolic model of unclassified Acidaminococcaceae (metagenomic species pangenome msp_0869): 10 reactions.
The model file names no subsystems; reactions are grouped by the subsystem or pathway that their identifiers have in BiGG, VMH, KEGG or MetaCyc, so a group may be only a fragment of its pathway.

1. (R,R)-Tartrate hydro-lyase, EC 4.2.1.32, 4.2.1.81
   Tartrate => H2O + Oxaloacetate  (cytosol)

2. 4-Hydroxy-2-oxoglutarate glyoxylate-lyase, EC 4.1.3.16, 4.1.1.3, 4.1.2.14
   4-Hydroxy-2-oxoglutarate => Pyruvate + Glyoxalate  (cytosol)

3. Glycolate:NADP+ oxidoreductase, EC 1.1.1.79, 1.1.1.26
   NADPH + Glyoxalate + H+ => NADP + Glycolate  (cytosol)

4. (S)-2-Hydroxy-acid:oxygen 2-oxidoreductase, EC 1.1.3.15
   O2 + Glycolate => H2O2 + Glyoxalate  (cytosol)

5. Glycolate:NAD+ oxidoreductase, EC 1.1.1.26, 1.1.1.29
   NADH + Glyoxalate + H+ => NAD + Glycolate  (cytosol)

6. Formate:NAD+ oxidoreductase, EC 1.2.1.2
   NAD + Formate => NADH + CO2  (cytosol)

7. glycine synthase, EC 2.1.2.10
   NAD + Glycine + Tetrahydrofolate <=> NADH + CO2 + NH3 + 5-10-Methylenetetrahydrofolate  (cytosol)

8. 2-Phosphoglycolate phosphohydrolase, EC 3.1.3.18
   H2O + 2-Phosphoglycolate => Phosphate + H+ + Glycolate  (cytosol)

9. (3R)-3-Hydroxybutanoyl-CoA hydro-lyase, EC 4.2.1.55
   (R)-3-Hydroxybutanoyl-CoA <=> H2O + Crotonyl-CoA  (cytosol)

10. L-Glutamate:ferredoxin oxidoreductase (transaminating), EC 1.4.7.1
   2-Oxoglutarate + L-Glutamine + 2 H+ + 2 Reducedferredoxin => 2 L-Glutamate + 2 Oxidizedferredoxin  (cytosol)

Subsystem: Glyoxylate and dicarboxylate metabolism